Fatty acid oxidation in Lactobacillus fermentum 28 3 CHN
Subsystem of AGORA2 Lactobacillus fermentum 28 3 CHN, a genome-scale metabolic model of Lactobacillus fermentum 28 3 CHN, version 2.01. It holds 23 reactions and 14 genes.
Reactions are grouped by the subsystem they have in other AGORA2 strains.

- Acetyl-CoA + Butanoyl-CoA <-> 3-Oxohexanoyl-CoA + CoA in the cytoplasm. acetyl-CoA C-acyltransferase (butanoyl-CoA) (r) (EC 2.3.1.16), encoded by HMPREF0513_RS00135 or HMPREF0513_RS00135 or WP_035423510.1.
- Acetyl-CoA + Hexanoyl-CoA (n-C6:0CoA) <-> 3-Oxooctanoyl-CoA + CoA in the cytoplasm. acetyl-CoA C-acyltransferase (hexanoyl-CoA) (r) (EC 2.3.1.16), encoded by HMPREF0513_RS00135.
- Acetyl-CoA + Octanoyl-CoA (n-C8:0CoA) <-> 3-Oxodecanoyl-CoA + CoA in the cytoplasm. acetyl-CoA C-acyltransferase (octanoyl-CoA) (r) (EC 2.3.1.16), encoded by HMPREF0513_RS00135.
- Acetyl-CoA + Decanoyl-CoA (n-C10:0CoA) <-> 3-Oxododecanoyl-CoA + CoA in the cytoplasm. acetyl-CoA C-acyltransferase (decanoyl-CoA) (r) (EC 2.3.1.16), encoded by HMPREF0513_RS00135.
- Acetyl-CoA + Dodecanoyl-CoA (n-C12:0CoA) <-> 3-Oxotetradecanoyl-CoA + CoA in the cytoplasm. acetyl-CoA C-acyltransferase (dodecanoyl-CoA) (r) (EC 2.3.1.16), encoded by HMPREF0513_RS00135.
- Acetyl-CoA + Tetradecanoyl-CoA (n-C14:0CoA) <-> 3-oxopalmitoyl-CoA(4-) + CoA in the cytoplasm. acetyl-CoA C-acyltransferase (tetradecanoyl-CoA) (r) (EC 2.3.1.16), encoded by HMPREF0513_RS00135.
- H2O + O-Acylcarnitine <-> R total + L-Carnitine + H+ in the cytoplasm. O-Acylcarnitine acylhydrolase, encoded by WP_004562887.1 or HMPREF0513_RS03500 or HMPREF0513_RS08245.
- Acetyl-CoA + ATP + Bicarbonate -> ADP + H+ + Malonyl-CoA + phosphate in the cytoplasm. Acetyl Coenzyme A Carboxylase (EC 6.4.1.2), encoded by WP_004562863.1.
- acyl carrier protein + Malonyl-CoA <-> CoA + Malonyl-[acyl-carrier protein] in the cytoplasm. Malonyl Coenzyme A-Acp Transacylase (EC 2.3.1.85), encoded by HMPREF0513_RS06085.
- acyl carrier protein + Acetyl-CoA <-> Acetyl-ACP + CoA in the cytoplasm. Acetyl Coenzyme A Acp Transacylase (EC 2.3.1.38), encoded by HMPREF0513_RS06095 and HMPREF0513_RS06075.
- H2O + Palmitoyl-CoA (n-C16:0CoA) -> CoA + H+ + Hexadecanoate (n-C16:0) in the cytoplasm. fatty-acid-CoA thioesterase (hexadecanoate) (EC 3.1.2.2, 3.1.2.22), encoded by HMPREF0513_RS03330.
- H2O + Stearoyl-CoA (n-C18:0CoA) -> CoA + H+ + octadecanoate (n-C18:0) in the cytoplasm. fatty-acid-CoA thioesterase (octadecanoate) (EC 3.1.2.2), encoded by HMPREF0513_RS03330.
- H2O + Octadecenoyl-CoA (n-C18:1CoA) -> CoA + H+ + octadecenoate (n-C18:1) in the cytoplasm. fatty-acid-CoA thioesterase (octadecenoate), encoded by HMPREF0513_RS03330.
- (S)-3-Hydroxyacyl-CoA + NAD+ <-> 3-Oxoacyl-CoA + H+ + NADH in the cytoplasm. (3S)-3-Hydroxyacyl-CoA:NAD+ oxidoreductase, encoded by HMPREF0513_RS00095.
- 3-Hydroxybutanoyl-CoA + NADP+ <-> Acetoacetyl-CoA + 2 H+ + NADPH in the cytoplasm. (S)-3-Hydroxybutanoyl-CoA:NADP+ oxidoreductase, encoded by HMPREF0513_RS00095 or WP_003684742.1.
- H2O + alpha-Linolenoyl-CoA -> CoA + H+ + alpha-linolenate in the cytoplasm. Palmitoyl Coenzyme A Hydrolase (EC 3.1.2.2), encoded by HMPREF0513_RS03330.
- H2O + timnodonyl coenzyme A -> CoA + H+ + timnodonic acid C20:5, n-3 in the cytoplasm. Palmitoyl Coenzyme A Hydrolase (EC 3.1.2.2), encoded by HMPREF0513_RS03330.
- cervonyl coenzyme A + H2O -> CoA + cervonic acid, C22:6 n-3 + H+ in the cytoplasm. Palmitoyl Coenzyme A Hydrolase (EC 3.1.2.2), encoded by HMPREF0513_RS03330.
- H2O + linoleic coenzyme A -> CoA + H+ + linoleate in the cytoplasm. Palmitoyl Coenzyme A Hydrolase (EC 3.1.2.2), encoded by HMPREF0513_RS03330.
- H2O + gamma-linolenoyl-CoA(4-) -> CoA + H+ + gamma-linolenate in the cytoplasm. Palmitoyl Coenzyme A Hydrolase (EC 3.1.2.2), encoded by HMPREF0513_RS03330.
- dihomo-gamma-linolenyl coenzyme A + H2O -> CoA + dihomo-gamma-linolenic acid (n-6) + H+ in the cytoplasm. Palmitoyl Coenzyme A Hydrolase (EC 3.1.2.2), encoded by HMPREF0513_RS03330.
- arachidonoyl-CoA(4-) + H2O -> arachidonate + CoA + H+ in the cytoplasm. Palmitoyl Coenzyme A Hydrolase (EC 3.1.2.2), encoded by HMPREF0513_RS03330.
- O2 + Palmitoyl-CoA (n-C16:0CoA) + All-trans-Retinol -> Retinyl Palmitate + CoA + H2O in the cytoplasm. Palmitoyl-CoA:retinol O-acyltransferase, encoded by HMPREF0513_RS05755 or pta [WP_003682658.1].